Pathway: Nitrogen metabolism - Equus caballus (horse)
KEGG pathway ecb00910
Organism: Equus caballus (horse) (Eukaryotes > Animals > Mammals > Perissodactyla)
Derived from the reference map by orthology, which does not show that the pathway is active here.
Class: Metabolism > Energy metabolism

The biological process of the nitrogen cycle is a complex interplay among different microorganisms catalyzing different reactions, where nitrogen is found in various oxidation states ranging from +5 in nitrate to -3 in ammonia. The core nitrogen cycle involves four reduction pathways and two oxidation pathways. Nitrogen fixation is the process of reducing atmospheric molecular nitrogen to ammonia, a biologically useful reduced form incorporated into amino acids and other vital compounds. The ability of fixing atmospheric nitrogen by the nitrogenase enzyme complex is present in restricted prokaryotes (diazotrophs). The other reduction pathways are assimilatory nitrate reduction and dissimilatory nitrate reduction both for conversion to ammonia, and denitrification. Denitrification is a respiration in which nitrate or nitrite is reduced as a terminal electron acceptor under low oxygen or anoxic conditions, producing gaseous nitrogen compounds (N2, NO and N2O) to the atmosphere. The two oxidation pathways are nitrification and anaerobic ammonium oxidation (anammox). Nitrification is the oxidation of ammonia (NH3) with oxygen into nitrite followed by the oxidation of nitrite into nitrate. The first step is performed by ammonia-oxidizing microorganisms (e.g., Nitrosomonas and Nitrosococcus) and the second step by nitrite-oxidizing microorganisms (e.g., Nitrobacter). Anammox is a biochemical process of oxidizing ammonium (NH4+) into dinitrogen gas (N2) using nitrite as an electron acceptor. It occurs in the anammoxosome, a membrane bound compartment inside the cytoplasm, of anammox bacteria (e.g., Planctomycetes).

[Reactions]
  Ammonia => Carbamoyl phosphate. 2 ATP + Ammonia + CO2 + H2O <=> 2 ADP + Orthophosphate + Carbamoyl phosphate (R00149, EC 6.3.4.16). Catalysed by carbamoyl-phosphate synthase (ammonia): CPS1 (100050116).
  Ammonia => L-Glutamine. ATP + L-Glutamate + Ammonia <=> ADP + Orthophosphate + L-Glutamine (R00253, EC 6.3.1.2). Catalysed by glutamine synthetase: GLUL (100054716).
  L-Glutamate <=> Ammonia. L-Glutamate + NAD+ + H2O <=> 2-Oxoglutarate + Ammonia + NADH + H+ (R00243, EC 1.4.1.3). Catalysed by glutamate dehydrogenase (NAD(P)+): GLUD1 (100064139), 100069935.
  L-Glutamate <=> Ammonia. L-Glutamate + NADP+ + H2O <=> 2-Oxoglutarate + Ammonia + NADPH + H+ (R00248, EC 1.4.1.3). Catalysed by glutamate dehydrogenase (NAD(P)+): GLUD1, 100069935.
  CO2 => HCO3-. HCO3- + H+ <=> CO2 + H2O (R10092, EC 4.2.1.1). Catalysed by carbonic anhydrase: CA3 (100050125), CA1 (100050192), CA5B (100051095), CA6 (100051818), CA8 (100052678), CA15 (100053571), CA12 (100054028), CA14 (100054535), CA9 (100055579), CA13 (100056020), CA7 (100065583), CA5A (100070642); carbonic anhydrase 2: CA2 (100050059); carbonic anhydrase 4: CA4 (100071384).
